Target: THEMIS2
Organism: Homo sapiens
Evidence: text mining, prediction, high-throughput screens or automatic expansion of pathway diagrams; not curated as such by hand
Identifier: Q5TEJ8
Protein name: Protein THEMIS2

Text-mined or predicted regulation:
1. Transcription factors without a cited paper, each regulates transcription of THEMIS2: BHLHE22, HOXA9, KLF1, NR4A1, PAX5, RBPJ, STAT1, TBX21, TCF3, TERF1, ZNF207 [ReMap, DoRothEA confidence D]; EBF1 [HOCOMOCO, JASPAR, ReMap, DoRothEA confidence C]; EGR1, ETS1, RUNX1, TAL1, VDR, ZNF263 [PAZAR, DoRothEA confidence D]; SPI1 [ARACNe-GTEx, PAZAR, DoRothEA confidence D]

Intercellular roles and location: intracellular